Carbon fixation in photosynthetic organisms - Latilactobacillus graminis
KEGG pathway lgm00710
Organism: Latilactobacillus graminis (Prokaryotes > Bacteria > Bacilli > Latilactobacillus)
Genes are placed on KEGG's reference pathway by orthology. The organism may not use every step.
Class: Metabolism > Energy metabolism

## Reductive pentose phosphate cycle (Calvin cycle) (module M00165, partly present)
1. CO2 + D-Ribulose 1,5-bisphosphate => 3-Phospho-D-glycerate. Reaction R00024. No gene is listed for this step.
2. 3-Phospho-D-glycerate => 3-Phospho-D-glyceroyl phosphate. ATP + 3-Phospho-D-glycerate <=> ADP + 3-Phospho-D-glyceroyl phosphate (R01512, EC 2.7.2.3). Catalysed by phosphoglycerate kinase: LG542_06500.
3. 3-Phospho-D-glyceroyl phosphate => D-Glyceraldehyde 3-phosphate. D-Glyceraldehyde 3-phosphate + Orthophosphate + NAD+ <=> 3-Phospho-D-glyceroyl phosphate + NADH + H+ (R01061, EC 1.2.1.12). Catalysed by glyceraldehyde 3-phosphate dehydrogenase (phosphorylating): gap (LG542_06505).
4. D-Glyceraldehyde 3-phosphate <=> Glycerone phosphate (R01015, EC 5.3.1.1). Catalysed by triosephosphate isomerase (TIM): LG542_06495.
5. D-Glyceraldehyde 3-phosphate + Glycerone phosphate => D-Fructose 1,6-bisphosphate. D-Fructose 1,6-bisphosphate <=> Glycerone phosphate + D-Glyceraldehyde 3-phosphate (R01068, EC 4.1.2.13). Catalysed by fructose-bisphosphate aldolase, class II: fba (LG542_02390).
6. D-Fructose 1,6-bisphosphate => D-Fructose 6-phosphate. Reaction R00762. No gene is listed for this step.
7. D-Fructose 6-phosphate + D-Glyceraldehyde 3-phosphate => D-Erythrose 4-phosphate + D-Xylulose 5-phosphate. Reaction R01067. No gene is listed for this step.
8. D-Erythrose 4-phosphate + Glycerone phosphate => Sedoheptulose 1,7-bisphosphate. Sedoheptulose 1,7-bisphosphate <=> Glycerone phosphate + D-Erythrose 4-phosphate (R01829, EC 4.1.2.13). Catalysed by fructose-bisphosphate aldolase, class II: fba.
9. From the product of step 7: D-Erythrose 4-phosphate + D-Fructose 6-phosphate => Sedoheptulose 7-phosphate + D-Glyceraldehyde 3-phosphate. Reaction R08575. No gene is listed for this step.
10. From the product of step 8: Sedoheptulose 1,7-bisphosphate => Sedoheptulose 7-phosphate. Reaction R01845. No gene is listed for this step.
11. Sedoheptulose 7-phosphate + D-Glyceraldehyde 3-phosphate => D-Ribose 5-phosphate + D-Xylulose 5-phosphate. Reaction R01641. No gene is listed for this step.
12. D-Ribose 5-phosphate <=> D-Ribulose 5-phosphate (R01056, EC 5.3.1.6). Catalysed by ribose 5-phosphate isomerase A: rpiA (LG542_07580).
13. From the product of step 11: D-Xylulose 5-phosphate => D-Ribulose 5-phosphate. D-Ribulose 5-phosphate <=> D-Xylulose 5-phosphate (R01529, EC 5.1.3.1). Catalysed by ribulose-phosphate 3-epimerase: LG542_06180.
14. D-Ribulose 5-phosphate => D-Ribulose 1,5-bisphosphate. Reaction R01523. No gene is listed for this step.
